Folate transport and metabolism - Pyrodictium delaneyi
KEGG pathway pdl04981
Organism: Pyrodictium delaneyi (Prokaryotes > Archaea > Thermoproteota > Pyrodictium)
The steps and any description are KEGG's general ones. This genome's genes are matched to them by orthology.
Class: Organismal Systems > Digestive system

Genes:
Pyrde_0576: 5-formyltetrahydrofolate cyclo-ligase [K01934; EC 6.3.3.2]
Pyrde_1073: Serine hydroxymethyltransferase [K00600; EC 2.1.2.1]
